# Cell wall organisation > hemicellulose > arabinogalactan > biosynthesis

Organism: Oryza sativa Kitaake
Source: MapMan bin assignment (PLAZA 5.0)

Cell wall organisation > hemicellulose > arabinogalactan > biosynthesis > beta-1,3-galactosyltransferase (10):
- OsKitaake01g420000
- OsKitaake02g051200
- OsKitaake02g213700
- OsKitaake03g238100
- OsKitaake05g066200
- OsKitaake05g168400
- OsKitaake06g040700
- OsKitaake06g254000
- OsKitaake08g012400
- OsKitaake09g123000

Cell wall organisation > hemicellulose > arabinogalactan > biosynthesis > beta-1,6-galactosyltransferase (3):
- OsKitaake01g406800
- OsKitaake04g190700
- OsKitaake12g038800

Cell wall organisation > hemicellulose > arabinogalactan > biosynthesis > beta-1,6-glucuronosyltransferase (1):
- OsKitaake12g227200

Cell wall organisation > hemicellulose > arabinogalactan > biosynthesis > beta-1,3-arabinofuranosyltransferase (RAY) (1):
OsKitaake05g225100

Identifier: 21.2.5.1
Parent bin: Cell wall organisation > hemicellulose > arabinogalactan
Child terms with annotated genes: Cell wall organisation > hemicellulose > arabinogalactan > biosynthesis > beta-1,3-galactosyltransferase (10); Cell wall organisation > hemicellulose > arabinogalactan > biosynthesis > beta-1,6-galactosyltransferase (3); Cell wall organisation > hemicellulose > arabinogalactan > biosynthesis > beta-1,6-glucuronosyltransferase (1); Cell wall organisation > hemicellulose > arabinogalactan > biosynthesis > beta-1,3-arabinofuranosyltransferase (RAY) (1)
